Pathway: Peptidoglycan biosynthesis - Xanthomonas cucurbitae
KEGG pathway xcz00550
Organism: Xanthomonas cucurbitae (Prokaryotes > Bacteria > other Gammaproteobacteria > Xanthomonas)
Derived from the reference map by orthology, which does not show that the pathway is active here.
Only part of this genome's gene assignments is listed here.
Class: Metabolism > Glycan biosynthesis and metabolism

Peptidoglycan is a macromolecule made of long aminosugar strands cross-linked by short peptides. It forms the cell wall in bacteria surrounding the cytoplasmic membrane. The glycan strands are typically comprised of repeating N-acetylglucosamine (GlcNAc) and N-acetylmuramic acid (MurNAc) disaccharides. Each MurNAc is linked to a peptide of three to five amino acid residues. Disaccharide subunits are first assembled on the cytoplasmic side of the bacterial membrane on a polyisoprenoid anchor (lipid I and II). Polymerization of disaccharide subunits by transglycosylases and cross-linking of glycan strands by transpeptidases occur on the other side of the membrane. Bacterial cell wall biosynthesis inhibitors form a major class of antibiotics.

Reactions
- UDP-N-acetyl-alpha-D-glucosamine => UDP-N-acetyl-3-(1-carboxyvinyl)-D-glucosamine. Phosphoenolpyruvate + UDP-N-acetyl-alpha-D-glucosamine <=> UDP-N-acetyl-3-(1-carboxyvinyl)-D-glucosamine + Orthophosphate (R00660, EC 2.5.1.7). Catalysed by UDP-N-acetylglucosamine 1-carboxyvinyltransferase: murA (EBN15_12815).
- UDP-N-acetylmuramate => UDP-N-acetylmuramoyl-L-alanine. ATP + UDP-N-acetylmuramate + L-Alanine <=> ADP + Orthophosphate + UDP-N-acetylmuramoyl-L-alanine (R03193, EC 6.3.2.8). Catalysed by UDP-N-acetylmuramate--alanine ligase: EBN15_02980.
- UDP-N-acetylmuramoyl-L-alanyl-gamma-D-glutamyl-L-lysine + D-Alanyl-D-alanine => UDPMurNAc(oyl-L-Ala-D-gamma-Glu-L-Lys-D-Ala-D-Ala). ATP + UDP-N-acetylmuramoyl-L-alanyl-gamma-D-glutamyl-L-lysine + D-Alanyl-D-alanine <=> ADP + Orthophosphate + UDPMurNAc(oyl-L-Ala-D-gamma-Glu-L-Lys-D-Ala-D-Ala) (R04573, EC 6.3.2.10). Catalysed by UDP-N-acetylmuramoyl-tripeptide--D-alanyl-D-alanine ligase: murF (EBN15_02960).
- UDPMurNAc(oyl-L-Ala-D-gamma-Glu-L-Lys-D-Ala-D-Ala) + di-trans,poly-cis-Undecaprenyl phosphate => MurAc(oyl-L-Ala-D-gamma-Glu-L-Lys-D-Ala-D-Ala)-diphospho-undecaprenol. UDPMurNAc(oyl-L-Ala-D-gamma-Glu-L-Lys-D-Ala-D-Ala) + di-trans,poly-cis-Undecaprenyl phosphate <=> UMP + MurAc(oyl-L-Ala-D-gamma-Glu-L-Lys-D-Ala-D-Ala)-diphospho-undecaprenol (R05629, EC 2.7.8.13). Catalysed by phospho-N-acetylmuramoyl-pentapeptide-transferase: EBN15_02965.
- MurAc(oyl-L-Ala-D-gamma-Glu-L-Lys-D-Ala-D-Ala)-diphospho-undecaprenol => Undecaprenyl-diphospho-N-acetylmuramoyl-(N-acetylglucosamine)-L-alanyl-gamma-D-glutamyl-L-lysyl-D-alanyl-D-alanine. MurAc(oyl-L-Ala-D-gamma-Glu-L-Lys-D-Ala-D-Ala)-diphospho-undecaprenol + UDP-N-acetyl-alpha-D-glucosamine <=> Undecaprenyl-diphospho-N-acetylmuramoyl-(N-acetylglucosamine)-L-alanyl-gamma-D-glutamyl-L-lysyl-D-alanyl-D-alanine + UDP (R05662, EC 2.4.1.227). Catalysed by UDP-N-acetylglucosamine--N-acetylmuramyl-(pentapeptide) pyrophosphoryl-undecaprenol N-acetylglucosamine transferase: murG (EBN15_02975).
- UDP-N-acetylmuramoyl-L-alanyl-D-glutamate => UDP-N-acetylmuramoyl-L-alanyl-gamma-D-glutamyl-meso-2,6-diaminopimelate. ATP + UDP-N-acetylmuramoyl-L-alanyl-D-glutamate + meso-2,6-Diaminoheptanedioate <=> ADP + Orthophosphate + UDP-N-acetylmuramoyl-L-alanyl-gamma-D-glutamyl-meso-2,6-diaminopimelate (R02788, EC 6.3.2.13). Catalysed by UDP-N-acetylmuramoyl-L-alanyl-D-glutamate--2,6-diaminopimelate ligase: EBN15_02955.
- UDP-N-acetylmuramoyl-L-alanyl-gamma-D-glutamyl-meso-2,6-diaminopimelate + D-Alanyl-D-alanine => UDP-N-acetylmuramoyl-L-alanyl-D-glutamyl-6-carboxy-L-lysyl-D-alanyl-D-alanine. ATP + UDP-N-acetylmuramoyl-L-alanyl-gamma-D-glutamyl-meso-2,6-diaminopimelate + D-Alanyl-D-alanine <=> ADP + Orthophosphate + UDP-N-acetylmuramoyl-L-alanyl-D-glutamyl-6-carboxy-L-lysyl-D-alanyl-D-alanine (R04617, EC 6.3.2.10). Catalysed by UDP-N-acetylmuramoyl-tripeptide--D-alanyl-D-alanine ligase: murF.
- UDP-N-acetylmuramoyl-L-alanyl-D-glutamyl-6-carboxy-L-lysyl-D-alanyl-D-alanine + di-trans,poly-cis-Undecaprenyl phosphate => Undecaprenyl-diphospho-N-acetylmuramoyl-L-alanyl-D-glutamyl-meso-2,6-diaminopimeloyl-D-alanyl-D-alanine. UDP-N-acetylmuramoyl-L-alanyl-D-glutamyl-6-carboxy-L-lysyl-D-alanyl-D-alanine + di-trans,poly-cis-Undecaprenyl phosphate <=> UMP + Undecaprenyl-diphospho-N-acetylmuramoyl-L-alanyl-D-glutamyl-meso-2,6-diaminopimeloyl-D-alanyl-D-alanine (R05630, EC 2.7.8.13). Catalysed by phospho-N-acetylmuramoyl-pentapeptide-transferase: EBN15_02965.
- Undecaprenyl-diphospho-N-acetylmuramoyl-L-alanyl-D-glutamyl-meso-2,6-diaminopimeloyl-D-alanyl-D-alanine => Undecaprenyl-diphospho-N-acetylmuramoyl-(N-acetylglucosamine)-L-alanyl-D-glutamyl-meso-2,6-diaminopimeloyl-D-alanyl-D-alanine. Undecaprenyl-diphospho-N-acetylmuramoyl-L-alanyl-D-glutamyl-meso-2,6-diaminopimeloyl-D-alanyl-D-alanine + UDP-N-acetyl-alpha-D-glucosamine <=> Undecaprenyl-diphospho-N-acetylmuramoyl-(N-acetylglucosamine)-L-alanyl-D-glutamyl-meso-2,6-diaminopimeloyl-D-alanyl-D-alanine + UDP (R05032, EC 2.4.1.227). Catalysed by UDP-N-acetylglucosamine--N-acetylmuramyl-(pentapeptide) pyrophosphoryl-undecaprenol N-acetylglucosamine transferase: murG.
- UDP-N-acetylmuramoyl-L-alanine => UDP-N-acetyl-alpha-D-muramoyl-L-alanyl-L-glutamate. ATP + UDP-N-acetylmuramoyl-L-alanine + L-Glutamate <=> ADP + Orthophosphate + UDP-N-acetyl-alpha-D-muramoyl-L-alanyl-L-glutamate (R12272, EC 6.3.2.53). Catalysed by UDP-N-acetylmuramoyl-L-alanine---L-glutamate ligase: EBN15_12515.
- UDP-N-acetyl-alpha-D-muramoyl-L-alanyl-L-glutamate => UDP-N-acetylmuramoyl-L-alanyl-D-glutamate. ATP + UDP-N-acetyl-alpha-D-muramoyl-L-alanyl-L-glutamate + H2O <=> AMP + Diphosphate + UDP-N-acetylmuramoyl-L-alanyl-D-glutamate (R12271, EC 5.1.1.23). Catalysed by UDP-N-acetyl-alpha-D-muramoyl-L-alanyl-L-glutamate epimerase: EBN15_12520.
- D-Alanine <=> D-Alanyl-D-alanine. ATP + 2 D-Alanine <=> ADP + Orthophosphate + D-Alanyl-D-alanine (R01150, EC 6.3.2.4). Catalysed by D-alanine-D-alanine ligase: EBN15_02985, EBN15_19050.
- trans,trans-Farnesyl diphosphate => di-trans,poly-cis-Undecaprenyl diphosphate. trans,trans-Farnesyl diphosphate + 8 Isopentenyl diphosphate <=> di-trans,poly-cis-Undecaprenyl diphosphate + 8 Diphosphate (R06447, EC 2.5.1.31). Catalysed by undecaprenyl diphosphate synthase: uppS (EBN15_05945).
- di-trans,poly-cis-Undecaprenyl diphosphate => di-trans,poly-cis-Undecaprenyl phosphate. di-trans,poly-cis-Undecaprenyl diphosphate + H2O <=> di-trans,poly-cis-Undecaprenyl phosphate + Orthophosphate (R05627, EC 3.6.1.27). Catalysed by undecaprenyl-diphosphatase: EBN15_19245; undecaprenyl-diphosphatase: EBN15_04090.

Other genes on the map
- EBN15_02950: penicillin-binding protein 2 [K03587; EC 3.4.16.4]
- ftsW (EBN15_02970): putative lipid II flippase FtsW [K03588; EC 2.4.99.28]
- EBN15_13265: monofunctional biosynthetic peptidoglycan transglycosylase [K03814; EC 2.4.99.28]
- mrcB (EBN15_13635): penicillin-binding protein 1B [K05365; EC 2.4.99.28, 3.4.16.4]
- EBN15_15025: penicillin-binding protein 1A [K05366; EC 2.4.99.28, 3.4.16.4]
- mrdA (EBN15_16155): penicillin-binding protein 2 [K05515; EC 3.4.16.4]
- rodA (EBN15_16150): rod shape-determining protein RodA [K05837; EC 2.4.99.28]
- EBN15_16125: D-alanyl-D-alanine carboxypeptidase [K07258; EC 3.4.16.4]
- EBN15_04970: D-alanyl-D-alanine carboxypeptidase family protein [K07260; EC 3.4.17.14]
- EBN15_14505: hypothetical protein [K07260; EC 3.4.17.14]
